A KEGG organism pathway
Organism: Limosilactobacillus panis (Prokaryotes > Bacteria > Bacilli > Limosilactobacillus)
The steps and any description are KEGG's general ones. This genome's genes are matched to them by orthology.

Reactions
  Succinate semialdehyde => Succinate. Succinate semialdehyde + NAD+ + H2O <=> Succinate + NADH + H+ (R00713, EC 1.2.1.16). Catalysed by succinate-semialdehyde dehydrogenase / glutarate-semialdehyde dehydrogenase: KZE55_09315.
  Succinate semialdehyde => Succinate. Succinate semialdehyde + NADP+ + H2O <=> Succinate + NADPH + H+ (R00714, EC 1.2.1.16, 1.2.1.79). Catalysed by succinate-semialdehyde dehydrogenase / glutarate-semialdehyde dehydrogenase: KZE55_09315.
  L-Glutamate => L-Glutamine. ATP + L-Glutamate + Ammonia <=> ADP + Orthophosphate + L-Glutamine (R00253, EC 6.3.1.2). Catalysed by glutamine synthetase: glnA (KZE55_06585).
  L-Glutamine => Ammonia + L-Glutamate. L-Glutamine + H2O <=> L-Glutamate + Ammonia (R00256, EC 3.5.1.2, 6.3.5.5). Catalysed by carbamoyl-phosphate synthase large subunit: KZE55_05805, carB (KZE55_06030); carbamoyl-phosphate synthase small subunit: KZE55_05810, carA (KZE55_06035); phosphoribosylformylglycinamidine synthase subunit PurQ / glutaminase: purQ (KZE55_01030).
  L-Glutamine => Carbamoyl phosphate. 2 ATP + L-Glutamine + HCO3- + H2O <=> 2 ADP + Orthophosphate + L-Glutamate + Carbamoyl phosphate (R00575, EC 6.3.5.5). Catalysed by carbamoyl-phosphate synthase large subunit: KZE55_05805, carB; carbamoyl-phosphate synthase small subunit: KZE55_05810, carA.
  2-Oxoglutaramate => 2-Oxoglutarate. 2-Oxoglutaramate + H2O <=> 2-Oxoglutarate + Ammonia (R00269, EC 3.5.1.3). Catalysed by omega-amidase: KZE55_02650.
  L-Glutamine => D-Glucosamine 6-phosphate. L-Glutamine + D-Fructose 6-phosphate <=> L-Glutamate + D-Glucosamine 6-phosphate (R00768, EC 2.6.1.16). Catalysed by glutamine---fructose-6-phosphate transaminase (isomerizing): glmS (KZE55_02960).
  L-Glutamine => 5-Phosphoribosylamine. 5-Phosphoribosylamine + Diphosphate + L-Glutamate <=> L-Glutamine + 5-Phospho-alpha-D-ribose 1-diphosphate + H2O (R01072, EC 2.4.2.14). Catalysed by amidophosphoribosyltransferase: purF (KZE55_01040).
  2-Oxosuccinamate => Oxaloacetate. 2-Oxosuccinamate + H2O <=> Oxaloacetate + Ammonia (R00348, EC 3.5.1.3). Catalysed by omega-amidase: KZE55_02650.
  L-Aspartate => L-Asparagine. ATP + L-Aspartate + Ammonia <=> AMP + Diphosphate + L-Asparagine (R00483, EC 6.3.1.1). Catalysed by aspartate--ammonia ligase: asnA (KZE55_09785).
  L-Asparagine => L-Aspartate. L-Asparagine + H2O <=> L-Aspartate + Ammonia (R00485, EC 3.5.1.1). Catalysed by L-asparaginase: KZE55_09810.
  L-Aspartate <=> D-Aspartate (R00491, EC 5.1.1.13). Catalysed by aspartate racemase: KZE55_02235.
  L-Aspartate <=> L-Asparagine. ATP + L-Aspartate + L-Glutamine + H2O <=> AMP + Diphosphate + L-Asparagine + L-Glutamate (R00578, EC 6.3.5.4). Catalysed by asparagine synthase (glutamine-hydrolysing): asnB (KZE55_09840).
  L-Aspartate => N6-(1,2-Dicarboxyethyl)-AMP. GTP + IMP + L-Aspartate <=> GDP + Orthophosphate + N6-(1,2-Dicarboxyethyl)-AMP (R01135, EC 6.3.4.4). Catalysed by adenylosuccinate synthase: KZE55_00685.
  N6-(1,2-Dicarboxyethyl)-AMP => Fumarate. N6-(1,2-Dicarboxyethyl)-AMP <=> Fumarate + AMP (R01083, EC 4.3.2.2). Catalysed by adenylosuccinate lyase: purB (KZE55_00990).
  L-Aspartate => N-Carbamoyl-L-aspartate. Carbamoyl phosphate + L-Aspartate <=> Orthophosphate + N-Carbamoyl-L-aspartate (R01397, EC 2.1.3.2). Catalysed by aspartate carbamoyltransferase catalytic subunit: KZE55_06045.
  L-Aspartate => N-(L-Arginino)succinate. ATP + L-Citrulline + L-Aspartate <=> AMP + Diphosphate + N-(L-Arginino)succinate (R01954, EC 6.3.4.5). Catalysed by argininosuccinate synthase: KZE55_04910.
  N-(L-Arginino)succinate => Fumarate. N-(L-Arginino)succinate <=> Fumarate + L-Arginine (R01086, EC 4.3.2.1). Catalysed by argininosuccinate lyase: argH (KZE55_04915).

The pathway described above: Alanine, aspartate and glutamate metabolism - Limosilactobacillus panis
KEGG pathway lpas00250
Class: Metabolism > Amino acid metabolism
